Hopanoid biosynthesis in Stieleria maiorica

Class: Secondary metabolite biosynthesis. Proteins placed by automatic annotation (unreviewed entries).

Other members. Genes: shc (Mal15_09590, A0A5B9M8F6)
